Glutamate metabolism in Alistipes onderdonkii ERR2230093
Subsystem of AGORA2 Alistipes onderdonkii ERR2230093, a genome-scale metabolic model of Alistipes onderdonkii ERR2230093, version 2.01. It holds 6 reactions and 10 genes.

1. glutamate racemase (GLUR), EC 5.1.1.3
   D-Glutamate ⇌ L-glutamate  (cytosol)
   Genes: ERR2230093.contigs.RAST.CDS.575
   MetaNetX MNXR31606

2. Glutamine Synthetase (GLNS), EC 6.3.1.2
   ATP + L-glutamate + Ammonium → ADP + L-glutamine + proton + hydrogenphosphate  (cytosol)
   Genes: ERR2230093.contigs.RAST.CDS.2942
   Rhea 16172; KEGG R00253; MetaNetX MNXR100024

3. glutaminase (GLUN), EC 1.4.1.13, 1.4.7.1, 3.5.1.2, 3.5.1.38, 4.3.3.6, 6.3.4.2, 6.3.5.2, 6.3.5.4, 6.3.5.5
   L-glutamine + Water → L-glutamate + Ammonium  (cytosol)
   Genes: ERR2230093.contigs.RAST.CDS.551 or (ERR2230093.contigs.RAST.CDS.997 or ERR2230093.contigs.RAST.CDS.2886)
   Rhea 15892; KEGG R00256; MetaNetX MNXR100030

4. Glutamate Decarboxylase (GLUDC), EC 4.1.1.15
   L-glutamate + proton → 4-Aminobutanoate + Carbon dioxide  (cytosol)
   Genes: ERR2230093.contigs.RAST.CDS.529
   Rhea 17788; KEGG R00261; MetaNetX MNXR95942

5. glutamate dehydrogenase (NADP) (GLUDy), EC 1.4.1.4
   L-glutamate + Water + Nicotinamide adenine dinucleotide phosphate ⇌ 2-Oxoglutarate + proton + Nicotinamide adenine dinucleotide phosphate - reduced + Ammonium  (cytosol)
   Genes: ERR2230093.contigs.RAST.CDS.2883 or ERR2230093.contigs.RAST.CDS.2645
   MetaNetX MNXR82980

6. L-Glutamate:NADP+ oxidoreductase (transaminating) (GLUOX), EC 1.4.1.13
   2 L-glutamate + Nicotinamide adenine dinucleotide phosphate ⇌ 2-Oxoglutarate + L-glutamine + proton + Nicotinamide adenine dinucleotide phosphate - reduced  (cytosol)
   Genes: unknown gene and (ERR2230093.contigs.RAST.CDS.2948 or ERR2230093.contigs.RAST.CDS.2569)
   MetaNetX MNXR31609